# Gap junction - Caretta caretta (Loggerhead turtle)
KEGG pathway ccay04540
Organism: Caretta caretta (Loggerhead turtle) (Eukaryotes > Animals > Reptiles > Testudines)
The steps and any description are KEGG's general ones. This genome's genes are matched to them by orthology.
Class: Cellular Processes > Cellular community - eukaryotes

Interactions and regulation (reference wiring, genes placed by orthology):
  Key: -> activation, -| inhibition, => induced expression, =| repressed expression, --- binding, -+- dissociation, ..> indirect effect, -/- lost interaction, ... state change.
  LPAR1/125624101 [LPAR1] is linked to 1-Acyl-sn-glycerol 3-phosphate (relation type not given)
  LPAR1/125624101 [LPAR1] -> GNAI3/GNAI1/GNAI2
  GNAI3/GNAI1/GNAI2 -> HRAS group (HRAS, KRAS, NRAS, 125628281 [KRAS])
  HRAS group -> RAF1
  RAF1 -> MAP2K1/MAP2K2
  MAP2K1/MAP2K2 -> MAPK1/MAPK3
  MAPK1/MAPK3 -| GJA1/GJD2/125628061 [GJD2] (phosphorylation)
  GJA1/GJD2/125628061 [GJD2] --- GJA1/GJD2/125628061 [GJD2]; TJP1
  GJA1 --- GJA1
  EGF group (EGF, PDGFA, PDGFB, PDGFD, PDGFC) -> EGFR/PDGFRA/PDGFRB
  EGFR/PDGFRA/PDGFRB -> GRB2; SRC
  GRB2 -> SOS1/SOS2
  SOS1/SOS2 -> HRAS group
  SRC -> MAP3K2
  SRC ..> GJA1/GJD2/125628061 [GJD2]
  MAP3K2 -> MAP2K5
  MAP2K5 -> MAPK7
  MAPK7 -| GJA1/GJD2/125628061 [GJD2] (phosphorylation)
  CSNK1D -> GJA1 (phosphorylation)
  GJA1 --- TUBA4A group (TUBA4A, 125625068 [TUBA], 125625787 [TUBA], 125625934 [TUBA], 125627446 [TUBA], 125627449 [TUBA], 125627451 [TUBA], 125630576 [TUBA], 125630580 [TUBA], 125630581 [TUBA], 125630595 [TUBA], 125643037 [TUBA], 125644576 [TUBA]); TUBB3 group (TUBB3, TUBB, TUBB1, TUBB4B, TUBB4A, TUBB6, 125632093 [TUBB], 125632094 [TUBB])
  ADRB1 is linked to L-Noradrenaline (relation type not given)
  ADRB1 -> GNAS
  GNAS -> ADCY1 group (ADCY1, ADCY2, ADCY3, ADCY4, ADCY5, ADCY6, ADCY7, ADCY8, ADCY9)
  ADCY1 group is linked to PRKACB group (PRKACB, 125627801 [PKA], 125627827 [PKA], 125627830 [PKA], 125627831 [PKA]) via 3',5'-Cyclic AMP
  PRKACB group ..> GJA1/GJD2/125628061 [GJD2]
  CDK1 -| GJA1/GJD2/125628061 [GJD2] (phosphorylation)
  DRD1 is linked to Dopamine (relation type not given)
  DRD1 -> GNAS
  DRD2 is linked to Dopamine (relation type not given)
  DRD2 -> GNAI3/GNAI1/GNAI2
  GNAI3/GNAI1/GNAI2 -| ADCY1 group
  HTR2A/HTR2C/HTR2B is linked to Serotonin (relation type not given)
  GRM1/GRM5 is linked to L-Glutamate (relation type not given)
  PLCB4 group (PLCB4, PLCB1, PLCB2, PLCB3) is linked to PRKCA/PRKCB/PRKCG via Diacylglycerol
  PLCB4 group is linked to ITPR1/ITPR2/ITPR3 via D-myo-Inositol 1,4,5-trisphosphate
  PRKCA/PRKCB/PRKCG ..> GJA1/GJD2/125628061 [GJD2]
  ITPR1/ITPR2/ITPR3 is linked to PRKCA/PRKCB/PRKCG via Calcium cation
  GUCY1A2 group (GUCY1A2, GUCY1A1, GUCY1B1, 125636279 [GUCY1B], 125642852 [GUCY1B]) is linked to PRKG1/125628886 [PRKG2]/125634824 [PRKG2] via 3',5'-Cyclic GMP
  GUCY1A2 group is linked to Nitric oxide (relation type not given)
  PRKG1/125628886 [PRKG2]/125634824 [PRKG2] ..> GJA1/GJD2/125628061 [GJD2]

Genes:
  CDK1 (125640343): cyclin-dependent kinase 1 [K02087; EC 2.7.11.22, 2.7.11.23]
  PRKCA (125621080): protein kinase C alpha type [K02677; EC 2.7.11.13]
  HRAS (125637699): GTPase HRas [K02833]
  SOS1 (125633300): son of sevenless homolog 1 isoform X1 [K03099]
  SOS2 (125637809): son of sevenless homolog 2 isoform X1 [K03099]
  ADRB1 (125640106): beta-1 adrenergic receptor isoform X1 [K04141]
  DRD1 (125641664): D(1A) dopamine receptor [K04144]
  DRD2 (125625455): D(2) dopamine receptor isoform X1 [K04145]
  HTR2A (125636762): 5-hydroxytryptamine receptor 2A [K04157]
  HTR2C (125642515): 5-hydroxytryptamine receptor 2C isoform X1 [K04157]
  HTR2B (125642825): 5-hydroxytryptamine receptor 2B [K04157]
  125624101: lysophosphatidic acid receptor 3-like [K04289]
  LPAR1 (125636994): lysophosphatidic acid receptor 1 isoform X1 [K04289]
  125627801: LOW QUALITY PROTEIN: cAMP-dependent protein kinase catalytic subunit gamma-like [K04345; EC 2.7.11.11]
  125627827: cAMP-dependent protein kinase catalytic subunit alpha-like isoform X1 [K04345; EC 2.7.11.11]
  125627830: cAMP-dependent protein kinase catalytic subunit alpha-like [K04345; EC 2.7.11.11]
  125627831: cAMP-dependent protein kinase catalytic subunit alpha-like isoform X1 [K04345; EC 2.7.11.11]
  PRKACB (125641242): cAMP-dependent protein kinase catalytic subunit beta isoform X1 [K04345; EC 2.7.11.11]
  EGF (125635272): epidermal growth factor [K04357]
  PDGFA (125643930): platelet-derived growth factor subunit A [K04359]
  EGFR (125631817): epidermal growth factor receptor isoform X1 [K04361; EC 2.7.10.1]
  PDGFRA (125635912): platelet-derived growth factor receptor alpha [K04363; EC 2.7.10.1]
  GRB2 (125621222): growth factor receptor-bound protein 2 [K04364]
  RAF1 (125640538): RAF proto-oncogene serine/threonine-protein kinase isoform X1 [K04366; EC 2.7.11.1]
  MAP2K1 (125644013): dual specificity mitogen-activated protein kinase kinase 1 isoform X1 [K04368; EC 2.7.12.2]
  MAP2K2 (125627064): dual specificity mitogen-activated protein kinase kinase 2 [K04369; EC 2.7.12.2]
  MAPK1 (125623233): mitogen-activated protein kinase 1 isoform X1 [K04371; EC 2.7.11.24]
  MAPK3 (125638210): mitogen-activated protein kinase 3 [K04371; EC 2.7.11.24]
  MAP3K2 (125644755): mitogen-activated protein kinase kinase kinase 2 [K04420; EC 2.7.11.25]
  MAP2K5 (125643362): dual specificity mitogen-activated protein kinase kinase 5 isoform X1 [K04463; EC 2.7.12.2]
  MAPK7 (125639095): LOW QUALITY PROTEIN: mitogen-activated protein kinase 7 [K04464; EC 2.7.11.24]
  GRM1 (125634082): metabotropic glutamate receptor 1 isoform X1 [K04603]
  GRM5 (125632925): metabotropic glutamate receptor 5 isoform X1 [K04604]
  GNAI3 (125625074): guanine nucleotide-binding protein G(i) subunit alpha-3 [K04630]
  GNAI1 (125630479): guanine nucleotide-binding protein G(i) subunit alpha-1 [K04630]
  GNAI2 (125639356): guanine nucleotide-binding protein G(i) subunit alpha-2 [K04630]
  GNAS (125622095): guanine nucleotide-binding protein G(s) subunit alpha isoform X1 [K04632]
  ITPR1 (125639566): inositol 1,4,5-trisphosphate receptor type 1 isoform X1 [K04958]
  ITPR2 (125624778): inositol 1,4,5-trisphosphate receptor type 2 isoform X1 [K04959]
  ITPR3 (125625000): inositol 1,4,5-trisphosphate receptor type 3 [K04960]
  PDGFRB (125640811): platelet-derived growth factor receptor beta [K05089; EC 2.7.10.1]
  PDGFD (125634000): platelet derived growth factor C/D [K05450]
  PDGFC (125635610): platelet derived growth factor C/D [K05450]
  TJP1 (125643530): LOW QUALITY PROTEIN: tight junction protein ZO-1 [K05701]
  SRC (125621973): proto-oncogene tyrosine-protein kinase Src isoform X1 [K05704; EC 2.7.10.2]
  PLCB4 (125633375): 1-phosphatidylinositol 4,5-bisphosphate phosphodiesterase beta-4 isoform X1 [K05858; EC 3.1.4.11]
  PLCB1 (125633377): 1-phosphatidylinositol 4,5-bisphosphate phosphodiesterase beta-1 isoform X1 [K05858; EC 3.1.4.11]
  PLCB2 (125638409): 1-phosphatidylinositol 4,5-bisphosphate phosphodiesterase beta-2 isoform X1 [K05858; EC 3.1.4.11]
  PLCB3 (125640618): 1-phosphatidylinositol 4,5-bisphosphate phosphodiesterase beta-3 isoform X1 [K05858; EC 3.1.4.11]
  GJA1 (125634219): gap junction alpha-1 protein [K07372]
  125628061: gap junction delta-2 protein [K07373]
  GJD2 (125638354): gap junction delta-2 protein [K07373]
  125625068: tubulin alpha-8 chain isoform X1 [K07374]
  125625787: tubulin alpha-8 chain [K07374]
  125625934: tubulin alpha-8 chain-like [K07374]
  125627446: tubulin alpha-1A chain-like [K07374]
  125627449: tubulin alpha-1B chain [K07374]
  125627451: tubulin alpha-1C chain [K07374]
  125630576: tubulin alpha-3 chain [K07374]
  125630580: tubulin alpha-3 chain-like isoform X1 [K07374]
  125630581: tubulin alpha-3 chain-like isoform X1 [K07374]
  125630595: tubulin alpha-3 chain-like [K07374]
  125643037: tubulin alpha-3 chain [K07374]
  125644576: tubulin alpha-1D chain-like isoform X1 [K07374]
  TUBA4A (125644587): tubulin alpha-4A chain [K07374]
  TUBB3 (125620886): tubulin beta-3 chain [K07375]
  TUBB (125621669): tubulin beta chain [K07375]
  TUBB1 (125622229): tubulin beta-1 chain [K07375]
  TUBB4B (125623315): tubulin beta-4B chain [K07375]
  TUBB4A (125627594): tubulin beta-4A chain [K07375]
  125632093: tubulin beta-2 chain [K07375]
  125632094: tubulin beta-1 chain-like isoform X1 [K07375]
  TUBB6 (125632298): tubulin beta-6 chain isoform X1 [K07375]
  PRKG1 (125640557): cGMP-dependent protein kinase 1 isoform X1 [K07376; EC 2.7.11.12]
  KRAS (125624971): GTPase KRas isoform X1 [K07827]
  125628281: GTPase HRas-like [K07827]
  NRAS (125625144): GTPase NRas [K07828]
  ADCY1 (125631858): adenylate cyclase type 1 [K08041; EC 4.6.1.1]
  ADCY2 (125631991): adenylate cyclase type 2 isoform X1 [K08042; EC 4.6.1.1]
  ADCY3 (125634736): adenylate cyclase type 3 isoform X1 [K08043; EC 4.6.1.1]
  ADCY4 (125622342): LOW QUALITY PROTEIN: adenylate cyclase type 4 [K08044; EC 4.6.1.1]
  ADCY5 (125644703): adenylate cyclase type 5 isoform X1 [K08045; EC 4.6.1.1]
  ADCY6 (125627429): adenylate cyclase type 6 isoform X1 [K08046; EC 4.6.1.1]
  ADCY7 (125645349): adenylate cyclase type 7 isoform X1 [K08047; EC 4.6.1.1]
  ADCY8 (125632845): adenylate cyclase type 8 isoform X1 [K08048; EC 4.6.1.1]
  ADCY9 (125643636): adenylate cyclase type 9 isoform X1 [K08049; EC 4.6.1.1]
  CSNK1D (125620962): casein kinase I isoform X1 [K08959; EC 2.7.11.1]
  GUCY1A2 (125634119): guanylate cyclase soluble subunit alpha-2 isoform X1 [K12318; EC 4.6.1.2]
  GUCY1A1 (125635599): guanylate cyclase soluble subunit alpha-1 isoform X1 [K12318; EC 4.6.1.2]
  GUCY1B1 (125635600): guanylate cyclase soluble subunit beta-1 isoform X1 [K12319; EC 4.6.1.2]
  125636279: guanylate cyclase soluble subunit beta-2-like [K12319; EC 4.6.1.2]
  125642852: guanylate cyclase soluble subunit beta-2-like [K12319; EC 4.6.1.2]
  PDGFB (125629091): platelet-derived growth factor subunit B [K17386]
  125628886: LOW QUALITY PROTEIN: cGMP-dependent protein kinase 2-like [K19477; EC 2.7.11.12]
  125634824: cGMP-dependent protein kinase 1-like isoform X1 [K19477; EC 2.7.11.12]
  PRKCB (125643497): protein kinase C beta type isoform X1 [K19662; EC 2.7.11.13]
  PRKCG (125627876): protein kinase C gamma type [K19663; EC 2.7.11.13]
